A KEGG organism pathway
Organism: Leucobacter triazinivorans (Prokaryotes > Bacteria > Actinomycetota > Leucobacter)
Genes are placed on KEGG's reference pathway by orthology. The organism may not use every step.

Reactions:
  Malonyl-[acp] methyl ester => 3-Ketoglutaryl-[acp] methyl ester. Malonyl-[acp] methyl ester + Malonyl-[acyl-carrier protein] <=> 3-Ketoglutaryl-[acp] methyl ester + CO2 + Acyl-carrier protein (R10115, EC 2.3.1.179). Catalysed by 3-oxoacyl-[acyl-carrier-protein] synthase II: EVS81_00340.
  3-Ketoglutaryl-[acp] methyl ester => 3-Hydroxyglutaryl-[acp] methyl ester. 3-Ketoglutaryl-[acp] methyl ester + NADPH + H+ <=> 3-Hydroxyglutaryl-[acp] methyl ester + NADP+ (R10116, EC 1.1.1.100). Catalysed by 3-oxoacyl-[acyl-carrier protein] reductase: EVS81_09320, EVS81_04390.
  Glutaryl-[acp] methyl ester => 3-Ketopimeloyl-[acp] methyl ester. Glutaryl-[acp] methyl ester + Malonyl-[acyl-carrier protein] <=> 3-Ketopimeloyl-[acp] methyl ester + CO2 + Acyl-carrier protein (R10119, EC 2.3.1.179). Catalysed by 3-oxoacyl-[acyl-carrier-protein] synthase II: EVS81_00340.
  3-Ketopimeloyl-[acp] methyl ester => 3-Hydroxypimeloyl-[acp] methyl ester. 3-Ketopimeloyl-[acp] methyl ester + NADPH + H+ <=> 3-Hydroxypimeloyl-[acp] methyl ester + NADP+ (R10120, EC 1.1.1.100). Catalysed by 3-oxoacyl-[acyl-carrier protein] reductase: EVS81_09320, EVS81_04390.
  Biotin => Biotinyl-5'-AMP. ATP + Biotin <=> Diphosphate + Biotinyl-5'-AMP (R01074, EC 6.3.4.15). Catalysed by BirA family transcriptional regulator, biotin operon repressor / biotin---[acetyl-CoA-carboxylase] ligase: EVS81_07395.
  Biotinyl-5'-AMP => Holo-[carboxylase]. Biotinyl-5'-AMP + Apo-[carboxylase] <=> AMP + Holo-[carboxylase] (R05145, EC 6.3.4.15). Catalysed by BirA family transcriptional regulator, biotin operon repressor / biotin---[acetyl-CoA-carboxylase] ligase: EVS81_07395.

Name of this pathway: Biotin metabolism - Leucobacter triazinivorans
KEGG pathway ltr00780
Class: Metabolism > Metabolism of cofactors and vitamins
